Organism: Marchantia polymorpha
Source: MapMan bin assignment (MapMan store resource 538)

Glutamine-dependent synthetase (1):
mapoly0174s0014

L-asparaginase (1):
mapoly0129s0008

Aminotransaminase (2):
mapoly0001s0436 mapoly0066s0091

Omega-amidase (1):
mapoly0001s0148

MapMan bin: Amino acid metabolism > aspartate group amino acid biosynthesis > asparagine
Identifier: 4.2.1
Parent bin: Amino acid metabolism > aspartate group amino acid biosynthesis
Child terms with annotated genes: Amino acid metabolism > aspartate group amino acid biosynthesis > asparagine > glutamine-dependent asparagine synthetase (1); Amino acid metabolism > aspartate group amino acid biosynthesis > asparagine > L-asparaginase (1); Amino acid metabolism > aspartate group amino acid biosynthesis > asparagine > asparagine aminotransaminase (2); Amino acid metabolism > aspartate group amino acid biosynthesis > asparagine > omega-amidase (1)
